# Protein modification > phosphorylation > protein kinase (BUB)

Organism: Zea mays
Source: MapMan bin assignment (PLAZA 5.0)

Genes assigned to this bin (1):
- LOC100194273 (Mitotic checkpoint serine/threonine-protein kinase BUB1)

Identifier: 18.4.8
Parent bin: Protein modification > phosphorylation
